Glutamate metabolism in Thalassobius aestuarii DSM 15283
Subsystem of EMBL GEMs Thalassobius aestuarii DSM 15283, a genome-scale metabolic model of Thalassobius aestuarii DSM 15283. It holds 5 reactions and 12 genes.
The model file names no subsystems; reactions are grouped by the subsystem or pathway that their identifiers have in BiGG, VMH, KEGG or MetaCyc, so a group may be only a fragment of its pathway.

- ATP + L-Glutamate + Ammonium -> ADP + L-Glutamine + H+ + Phosphate in the cytosol. Glutamine synthetase (EC 6.3.1.2), encoded by WP_093091454.1 or WP_093093974.1 or WP_093094741.1 or WP_093094743.1.
- 2-Oxoglutarate + L-Glutamine + H+ + NADPH -> 2 L-Glutamate + NADP+ in the cytosol. Glutamate synthase (NADPH) (EC 1.4.1.13), encoded by (WP_093090010.1 and WP_093090061.1) or (WP_093090010.1 and WP_093094720.1) or (WP_093091825.1 and WP_093091829.1).
- L-Glutamate + H+ -> 4-Aminobutanoate + CO2 in the cytosol. Glutamate Decarboxylase (EC 4.1.1.15), encoded by WP_093094542.1.
- L-Glutamate + H2O + NAD+ -> 2-Oxoglutarate + H+ + NADH + Ammonium in the cytosol. Glutamate dehydrogenase  NAD (EC 1.4.1.4), encoded by WP_093093231.1 or WP_093096166.1.
- L-Glutamate + H2O + NADP+ <-> 2-Oxoglutarate + H+ + NADPH + Ammonium in the cytosol. Glutamate dehydrogenase (NADP) (EC 1.4.1.4), encoded by WP_093096166.1.